Organism: Thermotoga petrophila RKU-10. Proteins placed by automatic annotation (unreviewed entries).

Sub-pathway: CDP-diacylglycerol from sn-glycerol 3-phosphate
Step 3 of 3: phosphatidate cytidylyltransferase (EC 2.7.7.41). Genes: Tnap_1406 (D2C434)
  a 1,2-diacyl-sn-glycero-3-phosphate + CTP + H(+) = a CDP-1,2-diacyl-sn-glycerol + diphosphate [RHEA:16229]

Pathway: CDP-diacylglycerol biosynthesis (phospholipid metabolism) in Thermotoga petrophila RKU-10.
